# Cell division > meiotic recombination > meiotic double strand break processing

Organism: Chenopodium quinoa
Source: MapMan bin assignment (MapMan store resource 546)

Cell division > meiotic recombination > meiotic double strand break processing > MRE11-RAD50-NBS1 (MRN) complex (7):
- aur62014236-ra
- aur62015595-ra
- aur62018556-ra
- aur62020862-ra
- aur62020863-ra
- aur62029306-ra
- aur62038458-ra

Cell division > meiotic recombination > meiotic double strand break processing > regulatory protein (PHS1) of RAD50 nuclear import (2):
- aur62008166-ra
- aur62024297-ra

Cell division > meiotic recombination > meiotic double strand break processing > ssDNA endonuclease (COM1/SAE2) (2):
aur62005634-ra, aur62028915-ra

Identifier: 13.3.3
Parent bin: Cell division > meiotic recombination
Child terms with annotated genes: Cell division > meiotic recombination > meiotic double strand break processing > MRE11-RAD50-NBS1 (MRN) complex (7); Cell division > meiotic recombination > meiotic double strand break processing > regulatory protein (PHS1) of RAD50 nuclear import (2); Cell division > meiotic recombination > meiotic double strand break processing > ssDNA endonuclease (COM1/SAE2) (2)
